Pathway: Peptidoglycan biosynthesis - Pseudomyxococcus hansupus
KEGG pathway mym00550
Organism: Pseudomyxococcus hansupus (Prokaryotes > Bacteria > Myxococcota > Pseudomyxococcus)
Derived from the reference map by orthology, which does not show that the pathway is active here.
Only part of this genome's gene assignments is listed here.
Class: Metabolism > Glycan biosynthesis and metabolism

## Reactions
* UDP-N-acetyl-alpha-D-glucosamine => UDP-N-acetyl-3-(1-carboxyvinyl)-D-glucosamine. Phosphoenolpyruvate + UDP-N-acetyl-alpha-D-glucosamine <=> UDP-N-acetyl-3-(1-carboxyvinyl)-D-glucosamine + Orthophosphate (R00660, EC 2.5.1.7). Catalysed by UDP-N-acetylglucosamine 1-carboxyvinyltransferase: A176_001966.
* UDP-N-acetyl-3-(1-carboxyvinyl)-D-glucosamine => UDP-N-acetylmuramate. UDP-N-acetylmuramate + NAD+ <=> UDP-N-acetyl-3-(1-carboxyvinyl)-D-glucosamine + NADH + H+ (R03191, EC 1.3.1.98). Catalysed by UDP-N-acetylmuramate dehydrogenase: A176_001319.
* UDP-N-acetylmuramate => UDP-N-acetylmuramoyl-L-alanine. ATP + UDP-N-acetylmuramate + L-Alanine <=> ADP + Orthophosphate + UDP-N-acetylmuramoyl-L-alanine (R03193, EC 6.3.2.8). Catalysed by UDP-N-acetylmuramate--alanine ligase: A176_001318.
* UDP-N-acetylmuramoyl-L-alanine => UDP-N-acetylmuramoyl-L-alanyl-D-glutamate. ATP + UDP-N-acetylmuramoyl-L-alanine + D-Glutamate <=> ADP + Orthophosphate + UDP-N-acetylmuramoyl-L-alanyl-D-glutamate (R02783, EC 6.3.2.9). Catalysed by UDP-N-acetylmuramoylalanine--D-glutamate ligase: A176_001315.
* UDP-N-acetylmuramoyl-L-alanyl-gamma-D-glutamyl-L-lysine + D-Alanyl-D-alanine => UDPMurNAc(oyl-L-Ala-D-gamma-Glu-L-Lys-D-Ala-D-Ala). ATP + UDP-N-acetylmuramoyl-L-alanyl-gamma-D-glutamyl-L-lysine + D-Alanyl-D-alanine <=> ADP + Orthophosphate + UDPMurNAc(oyl-L-Ala-D-gamma-Glu-L-Lys-D-Ala-D-Ala) (R04573, EC 6.3.2.10). Catalysed by UDP-N-acetylmuramoyl-tripeptide--D-alanyl-D-alanine ligase: A176_001313.
* UDPMurNAc(oyl-L-Ala-D-gamma-Glu-L-Lys-D-Ala-D-Ala) + di-trans,poly-cis-Undecaprenyl phosphate => MurAc(oyl-L-Ala-D-gamma-Glu-L-Lys-D-Ala-D-Ala)-diphospho-undecaprenol. UDPMurNAc(oyl-L-Ala-D-gamma-Glu-L-Lys-D-Ala-D-Ala) + di-trans,poly-cis-Undecaprenyl phosphate <=> UMP + MurAc(oyl-L-Ala-D-gamma-Glu-L-Lys-D-Ala-D-Ala)-diphospho-undecaprenol (R05629, EC 2.7.8.13). Catalysed by phospho-N-acetylmuramoyl-pentapeptide-transferase: A176_001314.
* MurAc(oyl-L-Ala-D-gamma-Glu-L-Lys-D-Ala-D-Ala)-diphospho-undecaprenol => Undecaprenyl-diphospho-N-acetylmuramoyl-(N-acetylglucosamine)-L-alanyl-gamma-D-glutamyl-L-lysyl-D-alanyl-D-alanine. MurAc(oyl-L-Ala-D-gamma-Glu-L-Lys-D-Ala-D-Ala)-diphospho-undecaprenol + UDP-N-acetyl-alpha-D-glucosamine <=> Undecaprenyl-diphospho-N-acetylmuramoyl-(N-acetylglucosamine)-L-alanyl-gamma-D-glutamyl-L-lysyl-D-alanyl-D-alanine + UDP (R05662, EC 2.4.1.227). Catalysed by UDP-N-acetylglucosamine--N-acetylmuramyl-(pentapeptide) pyrophosphoryl-undecaprenol N-acetylglucosamine transferase: A176_001317.
* UDP-N-acetylmuramoyl-L-alanyl-D-glutamate => UDP-N-acetylmuramoyl-L-alanyl-gamma-D-glutamyl-meso-2,6-diaminopimelate. ATP + UDP-N-acetylmuramoyl-L-alanyl-D-glutamate + meso-2,6-Diaminoheptanedioate <=> ADP + Orthophosphate + UDP-N-acetylmuramoyl-L-alanyl-gamma-D-glutamyl-meso-2,6-diaminopimelate (R02788, EC 6.3.2.13). Catalysed by UDP-N-acetylmuramoyl-L-alanyl-D-glutamate--2,6-diaminopimelate ligase: A176_001312.
* UDP-N-acetylmuramoyl-L-alanyl-gamma-D-glutamyl-meso-2,6-diaminopimelate + D-Alanyl-D-alanine => UDP-N-acetylmuramoyl-L-alanyl-D-glutamyl-6-carboxy-L-lysyl-D-alanyl-D-alanine. ATP + UDP-N-acetylmuramoyl-L-alanyl-gamma-D-glutamyl-meso-2,6-diaminopimelate + D-Alanyl-D-alanine <=> ADP + Orthophosphate + UDP-N-acetylmuramoyl-L-alanyl-D-glutamyl-6-carboxy-L-lysyl-D-alanyl-D-alanine (R04617, EC 6.3.2.10). Catalysed by UDP-N-acetylmuramoyl-tripeptide--D-alanyl-D-alanine ligase: A176_001313.
* UDP-N-acetylmuramoyl-L-alanyl-D-glutamyl-6-carboxy-L-lysyl-D-alanyl-D-alanine + di-trans,poly-cis-Undecaprenyl phosphate => Undecaprenyl-diphospho-N-acetylmuramoyl-L-alanyl-D-glutamyl-meso-2,6-diaminopimeloyl-D-alanyl-D-alanine. UDP-N-acetylmuramoyl-L-alanyl-D-glutamyl-6-carboxy-L-lysyl-D-alanyl-D-alanine + di-trans,poly-cis-Undecaprenyl phosphate <=> UMP + Undecaprenyl-diphospho-N-acetylmuramoyl-L-alanyl-D-glutamyl-meso-2,6-diaminopimeloyl-D-alanyl-D-alanine (R05630, EC 2.7.8.13). Catalysed by phospho-N-acetylmuramoyl-pentapeptide-transferase: A176_001314.
* Undecaprenyl-diphospho-N-acetylmuramoyl-L-alanyl-D-glutamyl-meso-2,6-diaminopimeloyl-D-alanyl-D-alanine => Undecaprenyl-diphospho-N-acetylmuramoyl-(N-acetylglucosamine)-L-alanyl-D-glutamyl-meso-2,6-diaminopimeloyl-D-alanyl-D-alanine. Undecaprenyl-diphospho-N-acetylmuramoyl-L-alanyl-D-glutamyl-meso-2,6-diaminopimeloyl-D-alanyl-D-alanine + UDP-N-acetyl-alpha-D-glucosamine <=> Undecaprenyl-diphospho-N-acetylmuramoyl-(N-acetylglucosamine)-L-alanyl-D-glutamyl-meso-2,6-diaminopimeloyl-D-alanyl-D-alanine + UDP (R05032, EC 2.4.1.227). Catalysed by UDP-N-acetylglucosamine--N-acetylmuramyl-(pentapeptide) pyrophosphoryl-undecaprenol N-acetylglucosamine transferase: A176_001317.
* UDP-N-acetyl-3-(1-carboxyvinyl)-D-glucosamine => UDP-N-acetylmuramate. UDP-N-acetylmuramate + NADP+ <=> UDP-N-acetyl-3-(1-carboxyvinyl)-D-glucosamine + NADPH + H+ (R03192, EC 1.3.1.98). Catalysed by UDP-N-acetylmuramate dehydrogenase: A176_001319.
* D-Alanine <=> D-Alanyl-D-alanine. ATP + 2 D-Alanine <=> ADP + Orthophosphate + D-Alanyl-D-alanine (R01150, EC 6.3.2.4). Catalysed by D-alanine-D-alanine ligase: A176_000945, A176_001167, A176_001320.
* trans,trans-Farnesyl diphosphate => di-trans,poly-cis-Undecaprenyl diphosphate. trans,trans-Farnesyl diphosphate + 8 Isopentenyl diphosphate <=> di-trans,poly-cis-Undecaprenyl diphosphate + 8 Diphosphate (R06447, EC 2.5.1.31). Catalysed by undecaprenyl diphosphate synthase: A176_004484.
* di-trans,poly-cis-Undecaprenyl diphosphate => di-trans,poly-cis-Undecaprenyl phosphate. di-trans,poly-cis-Undecaprenyl diphosphate + H2O <=> di-trans,poly-cis-Undecaprenyl phosphate + Orthophosphate (R05627, EC 3.6.1.27). Catalysed by undecaprenyl-diphosphatase: A176_000367; undecaprenyl-diphosphatase: A176_006404.

## Other genes on the map
* A176_001311: Cell division protein FtsI [K03587; EC 3.4.16.4]
* A176_001316: Cell division protein FtsW [K03588; EC 2.4.99.28]
* A176_001610: Monofunctional biosynthetic peptidoglycan transglycosylase [K03814; EC 2.4.99.28]
* A176_003777: Cell division protein FtsI [K05364]
* A176_000985: Multimodular transpeptidase-transglycosylase [K05366; EC 2.4.99.28, 3.4.16.4]
* A176_001694: Multimodular transpeptidase-transglycosylase [K05366; EC 2.4.99.28, 3.4.16.4]
* A176_004622: Multimodular transpeptidase-transglycosylase [K05367; EC 2.4.99.28]
* A176_004387: Cell division protein FtsI [K05515; EC 3.4.16.4]
* A176_004386: Rod shape-determining protein RodA [K05837; EC 2.4.99.28]
* A176_003882: D-alanyl-D-alanine carboxypeptidase [K07259; EC 3.4.16.4, 3.4.21.-]
* A176_005898: D-alanyl-D-alanine carboxypeptidase [K07259; EC 3.4.16.4, 3.4.21.-]
* A176_003529: D-alanyl-D-alanine carboxypeptidase [K07260; EC 3.4.17.14]
